Alanine, aspartate and glutamate metabolism - Anopheles marshallii
KEGG pathway amrs00250
Organism: Anopheles marshallii (Eukaryotes > Animals > Insects > Diptera)
Genes are placed on KEGG's reference pathway by orthology. The organism may not use every step.
Only part of this genome's gene assignments is listed here.
Class: Metabolism > Amino acid metabolism

[GABA (gamma-Aminobutyrate) shunt (module M00027, complete in this genome)]
(1) L-Glutamate => 4-Aminobutanoate. L-Glutamate <=> 4-Aminobutanoate + CO2 (R00261, EC 4.1.1.15). Catalysed by glutamate decarboxylase: Gad1 (128716053).
(2) 4-Aminobutanoate <=> Succinate semialdehyde. 4-Aminobutanoate + 2-Oxoglutarate <=> Succinate semialdehyde + L-Glutamate (R01648, EC 2.6.1.19). Catalysed by 4-aminobutyrate aminotransferase / (S)-3-amino-2-methylpropionate transaminase: Gabat (128711720).
(3) Succinate semialdehyde => Succinate. Succinate semialdehyde + NAD+ + H2O <=> Succinate + NADH + H+ (R00713, EC 1.2.1.24). Catalysed by succinate-semialdehyde dehydrogenase: Ssadh (128709641).

[Further reactions]
- L-Glutamine + 2-Oxoglutarate => L-Glutamate. 2 L-Glutamate + NAD+ <=> L-Glutamine + 2-Oxoglutarate + NADH + H+ (R00093, EC 1.4.1.14). Catalysed by glutamate synthase (NADH): 128715510.
- L-Glutamate => L-Glutamine. ATP + L-Glutamate + Ammonia <=> ADP + Orthophosphate + L-Glutamine (R00253, EC 6.3.1.2). Catalysed by glutamine synthetase: Gs1 (128715229).
- L-Glutamine => Ammonia + L-Glutamate. L-Glutamine + H2O <=> L-Glutamate + Ammonia (R00256, EC 3.5.1.2, 6.3.5.5). Catalysed by glutaminase: GLS (128709438); carbamoyl-phosphate synthase / aspartate carbamoyltransferase / dihydroorotase: rudimentary (128713626).
- L-Glutamine => Carbamoyl phosphate. 2 ATP + L-Glutamine + HCO3- + H2O <=> 2 ADP + Orthophosphate + L-Glutamate + Carbamoyl phosphate (R00575, EC 6.3.5.5). Catalysed by carbamoyl-phosphate synthase / aspartate carbamoyltransferase / dihydroorotase: rudimentary.
- 2-Oxoglutaramate => 2-Oxoglutarate. 2-Oxoglutaramate + H2O <=> 2-Oxoglutarate + Ammonia (R00269, EC 3.5.1.3). Catalysed by omega-amidase: 128708440, 128709315.
- L-Glutamine => D-Glucosamine 6-phosphate. L-Glutamine + D-Fructose 6-phosphate <=> L-Glutamate + D-Glucosamine 6-phosphate (R00768, EC 2.6.1.16). Catalysed by glutamine---fructose-6-phosphate transaminase (isomerizing): 128709713.
- L-Glutamine => 5-Phosphoribosylamine. 5-Phosphoribosylamine + Diphosphate + L-Glutamate <=> L-Glutamine + 5-Phospho-alpha-D-ribose 1-diphosphate + H2O (R01072, EC 2.4.2.14). Catalysed by amidophosphoribosyltransferase: 128719363.
- (S)-1-Pyrroline-5-carboxylate <=> L-Glutamate. (S)-1-Pyrroline-5-carboxylate + NAD+ + 2 H2O <=> L-Glutamate + NADH + H+ (R00707, EC 1.2.1.88). Catalysed by 1-pyrroline-5-carboxylate dehydrogenase: P5CDh1 (128710290).
- (S)-1-Pyrroline-5-carboxylate <=> L-Glutamate. (S)-1-Pyrroline-5-carboxylate + NADP+ + 2 H2O <=> L-Glutamate + NADPH + H+ (R00708, EC 1.2.1.88). Catalysed by 1-pyrroline-5-carboxylate dehydrogenase: P5CDh1.
- L-Alanine <=> Pyruvate. L-Alanine + 2-Oxoglutarate <=> Pyruvate + L-Glutamate (R00258, EC 2.6.1.2). Catalysed by alanine transaminase: 128714266.
- L-Alanine => Pyruvate. L-Alanine + Glyoxylate <=> Pyruvate + Glycine (R00369, EC 2.6.1.44). Catalysed by alanine-glyoxylate transaminase / (R)-3-amino-2-methylpropionate-pyruvate transaminase: 128719248.
- 2-Oxosuccinamate => Oxaloacetate. 2-Oxosuccinamate + H2O <=> Oxaloacetate + Ammonia (R00348, EC 3.5.1.3). Catalysed by omega-amidase: 128708440, 128709315.
- L-Aspartate <=> Oxaloacetate. L-Aspartate + 2-Oxoglutarate <=> Oxaloacetate + L-Glutamate (R00355, EC 2.6.1.1). Catalysed by aspartate aminotransferase, cytoplasmic: Got1 (128709970); aspartate aminotransferase, mitochondrial: Got2 (128716048).
- D-Aspartate => Oxaloacetate. D-Aspartate + H2O + Oxygen <=> Oxaloacetate + Ammonia + Hydrogen peroxide (R00359, EC 1.4.3.1). Catalysed by D-aspartate oxidase: Daao1 (128713675).
- L-Asparagine => L-Aspartate. L-Asparagine + H2O <=> L-Aspartate + Ammonia (R00485, EC 3.5.1.1). Catalysed by L-asparaginase / beta-aspartyl-peptidase: 128709947.
- L-Aspartate <=> L-Asparagine. ATP + L-Aspartate + L-Glutamine + H2O <=> AMP + Diphosphate + L-Asparagine + L-Glutamate (R00578, EC 6.3.5.4). Catalysed by asparagine synthase (glutamine-hydrolysing): AsnS (128710022).
- L-Aspartate => N6-(1,2-Dicarboxyethyl)-AMP. GTP + IMP + L-Aspartate <=> GDP + Orthophosphate + N6-(1,2-Dicarboxyethyl)-AMP (R01135, EC 6.3.4.4). Catalysed by adenylosuccinate synthase: Adss (128719231).
- N6-(1,2-Dicarboxyethyl)-AMP => Fumarate. N6-(1,2-Dicarboxyethyl)-AMP <=> Fumarate + AMP (R01083, EC 4.3.2.2). Catalysed by adenylosuccinate lyase: Adsl (128707471).
- L-Aspartate => N-Carbamoyl-L-aspartate. Carbamoyl phosphate + L-Aspartate <=> Orthophosphate + N-Carbamoyl-L-aspartate (R01397, EC 2.1.3.2). Catalysed by carbamoyl-phosphate synthase / aspartate carbamoyltransferase / dihydroorotase: rudimentary.
- L-Aspartate => N-(L-Arginino)succinate. ATP + L-Citrulline + L-Aspartate <=> AMP + Diphosphate + N-(L-Arginino)succinate (R01954, EC 6.3.4.5). Catalysed by argininosuccinate synthase: Ass (128707947).
- N-(L-Arginino)succinate => Fumarate. N-(L-Arginino)succinate <=> Fumarate + L-Arginine (R01086, EC 4.3.2.1). Catalysed by argininosuccinate lyase: Argl (128711499).

[Modules complete in this genome]
- GABA (gamma-Aminobutyrate) shunt (M00027)
